AGORA2 Streptococcus thermophilus ND03: Nucleotide salvage pathway
Organism: Streptococcus thermophilus ND03
4 reactions and 8 genes.

reaction | equation | compartment | EC | gene rule | PMID
Adenine Phosphoribosyltransferase | Adenine + 5-Phospho-alpha-D-ribose 1-diphosphate -> AMP + Diphosphate | cytosol | 2.4.2.7, 2.4.2.8 | STND_RS05785 or H0506_RS05615 | -
Guanine Phosphoribosyltransferase | Guanine + 5-Phospho-alpha-D-ribose 1-diphosphate -> GMP + Diphosphate | cytosol | 2.4.2.22, 2.4.2.7, 2.4.2.8 | hpt or STND_RS00060 | -
Hypoxanthine Phosphoribosyltransferase (Hypoxanthine) | Hypoxanthine + 5-Phospho-alpha-D-ribose 1-diphosphate -> IMP + Diphosphate | cytosol | 2.4.2.8 | hpt or STND_RS00060 | -
uracil phosphoribosyltransferase | 5-Phospho-alpha-D-ribose 1-diphosphate + uracil -> Diphosphate + UMP | cytosol | 2.4.2.9 | (upp or STND_RS02725 or STND_RS01860 or WP_014608622.1) and STND_RS02725 | -

Genes: STND_RS05785, H0506_RS05615, hpt, STND_RS00060, upp, STND_RS02725, STND_RS01860, WP_014608622.1